Pathway: Pantothenate and CoA biosynthesis - Salvia splendens (scarlet sage)
KEGG pathway sspl00770
Organism: Salvia splendens (scarlet sage) (Eukaryotes > Plants > Eudicots > Mint family)
Genes are placed on KEGG's reference pathway by orthology. The organism may not use every step.
Class: Metabolism > Metabolism of cofactors and vitamins

Coenzyme A biosynthesis, pantothenate => CoA (module M00120, complete in this genome):
1. Pantothenate => D-4'-Phosphopantothenate. ATP + Pantothenate <=> ADP + D-4'-Phosphopantothenate (R03018, EC 2.7.1.33). Catalysed by type II pantothenate kinase: 121788979, 121794721, 121803169, 121806847.
2. D-4'-Phosphopantothenate => (R)-4'-Phosphopantothenoyl-L-cysteine. ATP + D-4'-Phosphopantothenate + L-Cysteine <=> AMP + Diphosphate + (R)-4'-Phosphopantothenoyl-L-cysteine (R04230, EC 6.3.2.51). Catalysed by phosphopantothenate---cysteine ligase (ATP): 121765894, 121792871.
3. (R)-4'-Phosphopantothenoyl-L-cysteine => Pantetheine 4'-phosphate. (R)-4'-Phosphopantothenoyl-L-cysteine <=> Pantetheine 4'-phosphate + CO2 (R03269, EC 4.1.1.36). Catalysed by phosphopantothenoylcysteine decarboxylase: 121760508, 121780037, 121780614.
4. Pantetheine 4'-phosphate <=> Dephospho-CoA. ATP + Pantetheine 4'-phosphate <=> Diphosphate + Dephospho-CoA (R03035, EC 2.7.7.3). Catalysed by pantetheine-phosphate adenylyltransferase: 121755183, 121759408.
5. Dephospho-CoA => CoA. ATP + Dephospho-CoA <=> ADP + CoA (R00130, EC 2.7.1.24). Catalysed by dephospho-CoA kinase: 121793551, 121798109.

Pyrimidine degradation, uracil => beta-alanine, thymine => 3-aminoisobutanoate (module M00046, complete in this genome):
1. Uracil <=> 5,6-Dihydrouracil. 5,6-Dihydrouracil + NADP+ <=> Uracil + NADPH + H+ (R00978, EC 1.3.1.2). Catalysed by dihydropyrimidine dehydrogenase (NADP+): 121760203, 121763093, 121763637, 121787038.
2. 5,6-Dihydrouracil => 3-Ureidopropionate. 5,6-Dihydrouracil + H2O <=> 3-Ureidopropionate (R02269, EC 3.5.2.2). Catalysed by dihydropyrimidinase: 121749038, 121751714.
3. 3-Ureidopropionate => beta-Alanine. 3-Ureidopropionate + H2O <=> beta-Alanine + CO2 + Ammonia (R00905, EC 3.5.1.6). Catalysed by beta-ureidopropionase: 121754925, 121802446, 121805699, 121806369.
4. New starting compound: Thymine => (R)-5,6-Dihydrothymine. (R)-5,6-Dihydrothymine + NADP+ <=> Thymine + NADPH + H+ (R01415, EC 1.3.1.2). Catalysed by dihydropyrimidine dehydrogenase (NADP+): 121760203, 121763093, 121763637, 121787038.
5. (R)-5,6-Dihydrothymine => (R)-3-Ureidoisobutyrate. (R)-5,6-Dihydrothymine + H2O <=> (R)-3-Ureidoisobutyrate (R03055, EC 3.5.2.2). Catalysed by dihydropyrimidinase: 121749038, 121751714.
6. (R)-3-Ureidoisobutyrate => (R)-3-Amino-2-methylpropanoate. (R)-3-Ureidoisobutyrate + H2O <=> (R)-3-Amino-2-methylpropanoate + CO2 + Ammonia (R04666, EC 3.5.1.6). Catalysed by beta-ureidopropionase: 121754925, 121802446, 121805699, 121806369.

Pantothenate biosynthesis, 2-oxoisovalerate/spermine => pantothenate (module M00913, partly present):
1. 3-Methyl-2-oxobutanoic acid => 2-Dehydropantoate. 5,10-Methylenetetrahydrofolate + 3-Methyl-2-oxobutanoic acid + H2O <=> Tetrahydrofolate + 2-Dehydropantoate (R01226, EC 2.1.2.11). Catalysed by 3-methyl-2-oxobutanoate hydroxymethyltransferase: 121792429, 121800178.
2. 2-Dehydropantoate <=> (R)-Pantoate. Reaction R02472. No gene is listed for this step.
3. New starting compound: Spermine => 3-Aminopropanal. Spermine + Oxygen + H2O <=> Spermidine + 3-Aminopropanal + Hydrogen peroxide (R09076, EC 1.5.3.17). Catalysed by polyamine oxidase: 121742052, 121744847, 121755793, 121758703, 121785048, 121785220, 121786259, 121787529.
4. 3-Aminopropanal => beta-Alanine. 3-Aminopropanal + NAD+ + H2O <=> beta-Alanine + NADH + H+ (R00904, EC 1.2.1.3). Catalysed by aldehyde dehydrogenase (NAD+): 121748310, 121755808, 121756856, 121758725, 121762588, 121767169, 121769907, 121774679, 121777234, 121781063, 121786119, 121787403, 121801245, 121801869, 121811165.
5. (R)-Pantoate + beta-Alanine => Pantothenate. ATP + (R)-Pantoate + beta-Alanine <=> AMP + Diphosphate + Pantothenate (R02473, EC 6.3.2.1). Catalysed by pantoate--beta-alanine ligase: 121762926, 121764565.

Further reactions:
* L-Valine <=> 3-Methyl-2-oxobutanoic acid. L-Valine + 2-Oxoglutarate <=> 3-Methyl-2-oxobutanoic acid + L-Glutamate (R01214, EC 2.6.1.42). Catalysed by branched-chain amino acid aminotransferase: 121759989, 121762694, 121765848, 121765850, 121774995, 121775737.
* Pantetheine 4'-phosphate <=> Dephospho-CoA. Dephospho-CoA + H2O <=> Pantetheine 4'-phosphate + AMP (R03036, EC 3.6.1.9). Catalysed by ectonucleotide pyrophosphatase/phosphodiesterase family member 1/3: 121748759, 121752257, 121791656, 121804739, 121805192.
* Pyruvate => (S)-2-Acetolactate. (S)-2-Acetolactate + CO2 <=> 2 Pyruvate (R00226, EC 2.2.1.6). Catalysed by acetolactate synthase I/II/III large subunit: 121748228, 121753309, 121765425, 121805375, 121807036; acetolactate synthase I/III small subunit: 121746214, 121762004, 121796787.
* (S)-2-Acetolactate => (R)-2,3-Dihydroxy-3-methylbutanoate. (R)-2,3-Dihydroxy-3-methylbutanoate + NADP+ <=> (S)-2-Acetolactate + NADPH + H+ (R04439, EC 1.1.1.86). Catalysed by ketol-acid reductoisomerase: 121745475, 121755791, 121810235.
* (R)-2,3-Dihydroxy-3-methylbutanoate => 3-Methyl-2-oxobutanoic acid. (R)-2,3-Dihydroxy-3-methylbutanoate <=> 3-Methyl-2-oxobutanoic acid + H2O (R04441, EC 4.2.1.9). Catalysed by dihydroxy-acid dehydratase: 121804590, 121808529.
* Pantetheine => Pantetheine 4'-phosphate. ATP + Pantetheine <=> ADP + Pantetheine 4'-phosphate (R02971, EC 2.7.1.33). Catalysed by type II pantothenate kinase: 121788979, 121794721, 121803169, 121806847.
* N-((R)-Pantothenoyl)-L-cysteine => (R)-4'-Phosphopantothenoyl-L-cysteine. ATP + N-((R)-Pantothenoyl)-L-cysteine <=> ADP + (R)-4'-Phosphopantothenoyl-L-cysteine (R04391, EC 2.7.1.33). Catalysed by type II pantothenate kinase: 121788979, 121794721, 121803169, 121806847.

Modules complete in this genome:
* Valine/isoleucine biosynthesis, pyruvate => valine / 2-oxobutanoate => isoleucine (M00019)
* Pyrimidine degradation, uracil => beta-alanine, thymine => 3-aminoisobutanoate (M00046)
* Coenzyme A biosynthesis, pantothenate => CoA (M00120)
